Biosynthesis of secondary metabolites in Zygosaccharomyces rouxii (part 2 of 6)
Subsystem of ecModel_batch_curated (Yeast-Species-GEMs, ec_Zygosaccharomyces_rouxii_GEM), a genome-scale metabolic model of Zygosaccharomyces rouxii. It holds 869 reactions and 245 genes.

191. phosphofructokinase (No2) (r_0886No2)
   pmet_r_0886 + 7.7809e-07 prot_C5DVS9 -> ADP + D-fructose 1,6-bisphosphate + H+  (cytoplasm)
   Genes: C5DVS9_ZYGRC

192. ribulose 5-phosphate 3-epimerase (reversible) (No1) (r_0984_REVNo1)
   D-xylulose 5-phosphate + 2.1368e-07 prot_C5DV34 -> D-ribulose 5-phosphate  (cytoplasm)
   Genes: C5DV34_ZYGRC

193. 3,4-dihydroxy-2-butanone-4-phosphate synthase (No1) (r_0038No1)
   D-ribulose 5-phosphate + 3.9683e-05 prot_C5DR87 -> 2-hydroxy-3-oxobutyl phosphate + formate + H+  (cytoplasm)
   Genes: C5DR87_ZYGRC

194. ribulose 5-phosphate 3-epimerase (No1) (r_0984No1)
   D-ribulose 5-phosphate + 2.1368e-07 prot_C5DV34 -> D-xylulose 5-phosphate  (cytoplasm)
   Genes: C5DV34_ZYGRC

195. phosphopentomutase (reversible) (r_0907_REV), EC 5.4.2.2, 5.4.2.7
   ribose-5-phosphate -> alpha-D-ribose 1-phosphate(2-)  (cytoplasm)
   Genes: C5DZ94_ZYGRC or ZYRO0G14212g

196. phosphopentomutase (r_0907), EC 5.4.2.2, 5.4.2.7
   alpha-D-ribose 1-phosphate(2-) -> ribose-5-phosphate  (cytoplasm)
   Genes: C5DZ94_ZYGRC or ZYRO0G14212g

197. ribose-5-phosphate isomerase (reversible) (r_0982_REV), EC 5.3.1.6
   ribose-5-phosphate -> D-ribulose 5-phosphate  (cytoplasm)
   Genes: C5E421_ZYGRC

198. guanosine phosphorylase (reversible) (No1) (r_0949_REVNo1)
   alpha-D-ribose 1-phosphate(2-) + guanine + 1.7581e-06 prot_C5DYA3 -> guanosine + phosphate  (cytoplasm)
   Genes: C5DYA3_ZYGRC

199. guanosine phosphorylase (No1) (r_0949No1)
   guanosine + phosphate + 4.7081e-06 prot_C5DYA3 -> alpha-D-ribose 1-phosphate(2-) + guanine  (cytoplasm)
   Genes: C5DYA3_ZYGRC

200. inosine phosphorylase (reversible) (No1) (r_0951_REVNo1)
   alpha-D-ribose 1-phosphate(2-) + hypoxanthine + 2.1872e-06 prot_C5DYA3 -> inosine + phosphate  (cytoplasm)
   Genes: C5DYA3_ZYGRC

201. inosine phosphorylase (No1) (r_0951No1)
   inosine + phosphate + 2.3343e-06 prot_C5DYA3 -> alpha-D-ribose 1-phosphate(2-) + hypoxanthine  (cytoplasm)
   Genes: C5DYA3_ZYGRC

202. ATP phosphoribosyltransferase (r_0225), EC 2.4.2.17
   ATP + PRPP -> 5-phosphoribosyl-ATP + diphosphate  (cytoplasm)
   Genes: C5DWQ6_ZYGRC

203. phosphoribosyl-ATP pyrophosphatase (r_0910), EC 1.1.1.23, 3.5.4.19, 3.6.1.31
   5-phosphoribosyl-ATP + H2O -> 1-(5-phosphoribosyl)-5'-AMP + diphosphate + H+  (cytoplasm)
   Genes: C5DZ22_ZYGRC

204. phosphoribosyl-AMP cyclohydrolase (r_0909), EC 1.1.1.23, 3.5.4.19, 3.6.1.31
   1-(5-phosphoribosyl)-5'-AMP + H2O -> 1-(5-phospho-D-ribosyl)-5-[(5-phospho-D-ribosylamino)methylideneamino]imidazole-4-carboxamide  (cytoplasm)
   Genes: C5DZ22_ZYGRC

205. 1-(5-phosphoribosyl)-5-[(5-phosphoribosylamino)methylideneamino)imidazole-4-carboxamide isomerase (No1) (r_0007No1)
   1-(5-phospho-D-ribosyl)-5-[(5-phospho-D-ribosylamino)methylideneamino]imidazole-4-carboxamide + 8.6806e-06 prot_C5DWL4 -> 5-[(5-phospho-1-deoxy-D-ribulos-1-ylamino)methylideneamino]-1-(5-phospho-D-ribosyl)imidazole-4-carboxamide  (cytoplasm)
   Genes: C5DWL4_ZYGRC

206. Imidazole-glycerol-3-phosphate synthase (No1) (r_0563No1)
   5-[(5-phospho-1-deoxy-D-ribulos-1-ylamino)methylideneamino]-1-(5-phospho-D-ribosyl)imidazole-4-carboxamide + L-glutamine + 2.3742e-05 prot_C5E1L8 -> AICAR + D-erythro-1-(imidazol-4-yl)glycerol 3-phosphate + H+ + L-glutamate  (cytoplasm)
   Genes: C5E1L8_ZYGRC

207. imidazoleglycerol-phosphate dehydratase (No1) (r_0564No1)
   D-erythro-1-(imidazol-4-yl)glycerol 3-phosphate + 0.00010753 prot_Q9UVE1 -> 3-(imidazol-4-yl)-2-oxopropyl dihydrogen phosphate + H2O  (cytoplasm)
   Genes: HIS7

208. phosphoribosylpyrophosphate amidotransferase (No1) (r_0915No1)
   H2O + L-glutamine + PRPP + 0.0023148 prot_C5DVJ1 -> 5-phosphoribosylamine + diphosphate + L-glutamate  (cytoplasm)
   Genes: C5DVJ1_ZYGRC

209. aldehyde dehydrogenase (isoamyl alcohol, NAD) (arm) (arm_r_0179)
   3-methylbutanal + H+ + NADH -> pmet_r_0179  (cytoplasm)
   Genes: ZYRO0C12562g or ZYRO0G03410g or ZYRO0C12562g or C5DYB4_ZYGRC

210. aldehyde dehydrogenase (isoamyl alcohol, NAD) (No1) (r_0179No1)
   8.0515e-06 prot_C5DTZ6 + pmet_r_0179 -> isoamylol + NAD  (cytoplasm)
   Genes: ZYRO0C12562g

211. aldehyde dehydrogenase (isoamyl alcohol, NAD) (No2) (r_0179No2)
   8.0515e-06 prot_C5DZD3 + pmet_r_0179 -> isoamylol + NAD  (cytoplasm)
   Genes: ZYRO0G03410g

212. aldehyde dehydrogenase (isoamyl alcohol, NAD) (No3) (r_0179No3)
   8.0515e-06 prot_C5DYB4 + pmet_r_0179 -> isoamylol + NAD  (cytoplasm)
   Genes: ZYRO0C12562g

213. acetyl-CoA C-acetyltransferase (r_0103), EC 2.3.1.9
   2 acetyl-CoA -> acetoacetyl-CoA + CoA  (cytoplasm)
   Genes: C5DPE5_ZYGRC

214. acetyl-CoA C-acetyltransferase (reversible) (r_0103_REV), EC 2.3.1.9
   acetoacetyl-CoA + CoA -> 2 acetyl-CoA  (cytoplasm)
   Genes: C5DPE5_ZYGRC

215. acetyl-CoA carboxylase, reaction (r_0109), EC 6.3.4.14
   acetyl-CoA + ATP + bicarbonate -> ADP + H+ + malonyl-CoA + phosphate  (cytoplasm)
   Genes: C5DXL1_ZYGRC and C5DVR9_ZYGRC

216. malate synthase (r_0716), EC 2.3.3.9
   acetyl-CoA + glyoxylate + H2O -> (S)-malate + CoA + H+  (cytoplasm)
   Genes: C5DSE8_ZYGRC

217. hydroxymethylglutaryl CoA synthase (No1) (r_0559No1)
   acetoacetyl-CoA + acetyl-CoA + H2O + 0.0041646 prot_C5DP64 -> 3-hydroxy-3-methylglutaryl-CoA + CoA + H+  (cytoplasm)
   Genes: C5DP64_ZYGRC

218. hydroxymethylglutaryl CoA reductase (No1) (r_0558No1)
   3-hydroxy-3-methylglutaryl-CoA + 2 H+ + 2 NADPH + 0.012077 prot_C5DS84 -> (R)-mevalonate + CoA + 2 NADP(+)  (cytoplasm)
   Genes: C5DS84_ZYGRC

219. mevalonate kinase (atp) (No1) (r_0735No1)
   (R)-mevalonate + ATP + 1.2684e-05 prot_C5DY09 -> (R)-5-phosphomevalonic acid + ADP + H+  (cytoplasm)
   Genes: C5DY09_ZYGRC

220. phosphomevalonate kinase (No1) (r_0904No1)
   (R)-5-phosphomevalonic acid + ATP + 2.7233e-05 prot_C5DPU0 -> (R)-5-diphosphomevalonic acid + ADP  (cytoplasm)
   Genes: C5DPU0_ZYGRC

221. mevalonate pyrophoshate decarboxylase (No1) (r_0739No1)
   (R)-5-diphosphomevalonic acid + ATP + 5.6689e-05 prot_C5DWS8 -> ADP + CO2 + isopentenyl diphosphate + phosphate  (cytoplasm)
   Genes: C5DWS8_ZYGRC

222. dimethylallyltranstransferase (r_0355), EC 2.5.1.1, 2.5.1.10
   isopentenyl diphosphate + prenyl diphosphate(3-) -> diphosphate + geranyl diphosphate  (cytoplasm)
   Genes: C5E173_ZYGRC

223. geranyltranstransferase (r_0462), EC 2.5.1.1, 2.5.1.10
   geranyl diphosphate + isopentenyl diphosphate -> farnesyl diphosphate + diphosphate  (cytoplasm)
   Genes: C5E173_ZYGRC

224. farnesyltranstransferase (r_0373), EC 2.5.1.-, 2.5.1.1, 2.5.1.10, 2.5.1.29
   farnesyl diphosphate + isopentenyl diphosphate -> geranylgeranyl diphosphate + diphosphate  (cytoplasm)
   Genes: C5DV58_ZYGRC

225. squalene synthase (r_1012), EC 2.5.1.21
   2 farnesyl diphosphate + H+ + NADPH -> 2 diphosphate + NADP(+) + squalene  (cytoplasm)
   Genes: C5DP71_ZYGRC

226. isopentenyl-diphosphate D-isomerase (r_0667), EC 5.3.3.2
   isopentenyl diphosphate -> prenyl diphosphate(3-)  (cytoplasm)
   Genes: C5DY75_ZYGRC

227. isopentenyl-diphosphate D-isomerase (reversible) (r_0667_REV), EC 5.3.3.2
   prenyl diphosphate(3-) -> isopentenyl diphosphate  (cytoplasm)
   Genes: C5DY75_ZYGRC

228. mevalonate kinase (ctp) (No1) (r_0736No1)
   (R)-mevalonate + CTP + 1.2684e-05 prot_C5DY09 -> (R)-5-phosphomevalonic acid + CDP + H+  (cytoplasm)
   Genes: C5DY09_ZYGRC

229. nucleoside diphosphate kinase (No1) (r_0795No1)
   ATP + CDP + 1.3323e-07 prot_C5DWY9 -> ADP + CTP  (cytoplasm)
   Genes: C5DWY9_ZYGRC

230. mevalonate kinase (gtp) (No1) (r_0737No1)
   (R)-mevalonate + GTP + 1.2684e-05 prot_C5DY09 -> (R)-5-phosphomevalonic acid + GDP + H+  (cytoplasm)
   Genes: C5DY09_ZYGRC

231. mevalonate kinase (UTP) (No1) (r_0738No1)
   (R)-mevalonate + UTP + 1.2684e-05 prot_C5DY09 -> (R)-5-phosphomevalonic acid + H+ + UDP  (cytoplasm)
   Genes: C5DY09_ZYGRC

232. acetyl-CoA synthetase (No2) (r_0112No2)
   pmet_r_0112 + 4.1708e-06 prot_C5DYN3 -> acetyl-CoA + AMP + diphosphate  (cytoplasm)
   Genes: C5DYN3_ZYGRC

233. 4-hydroxy-L-threonine synthase (r_0069), EC 4.2.3.1
   4-(phosphonooxy)-L-threonine + H2O -> 4-hydroxy-L-threonine + phosphate  (cytoplasm)
   Genes: C5DVQ5_ZYGRC

234. acetyl-CoA C-acyltransferase (palmitoyl-CoA) (r_0100), EC 2.3.1.16
   3-oxooctadecanoyl-CoA + CoA -> acetyl-CoA + palmitoyl-CoA  (peroxisome)
   Genes: C5DSG5_ZYGRC

235. citrate synthase, peroxisomal (r_0301), EC 2.3.3.16
   acetyl-CoA + H2O + oxaloacetate -> citrate + CoA + H+  (peroxisome)
   Genes: C5E4A5_ZYGRC

236. malate synthase (r_0717), EC 2.3.3.9
   acetyl-CoA + glyoxylate + H2O -> (S)-malate + CoA + H+  (peroxisome)
   Genes: C5DSE8_ZYGRC

237. malate dehydrogenase, peroxisomal (r_0715), EC 1.1.1.37
   (S)-malate + NAD -> H+ + NADH + oxaloacetate  (peroxisome)
   Genes: C5DQ43_ZYGRC

238. malate dehydrogenase, peroxisomal (reversible) (r_0715_REV), EC 1.1.1.37
   H+ + NADH + oxaloacetate -> (S)-malate + NAD  (peroxisome)
   Genes: C5DQ43_ZYGRC

239. aspartate transaminase (reversible) (No1) (r_0218_REVNo1)
   L-glutamate [peroxisome] + oxaloacetate [peroxisome] + 4.8393e-07 prot_C5DRL3 [cytoplasm] -> 2-oxoglutarate [peroxisome] + L-aspartate [peroxisome]
   Genes: C5DRL3_ZYGRC

240. aspartate transaminase (No1) (r_0218No1)
   2-oxoglutarate [peroxisome] + L-aspartate [peroxisome] + 8.6266e-07 prot_C5DRL3 [cytoplasm] -> L-glutamate [peroxisome] + oxaloacetate [peroxisome]
   Genes: C5DRL3_ZYGRC

241. tyrosine transaminase (No1) (r_1065No1)
   3-(4-hydroxyphenyl)pyruvate [peroxisome] + L-glutamate [peroxisome] + 1.9841e-05 prot_C5DRL3 [cytoplasm] -> 2-oxoglutarate [peroxisome] + L-tyrosine [peroxisome]
   Genes: C5DRL3_ZYGRC

242. L-erythro-4-hydroxyglutamate:2-oxoglutarate aminotransferase (No1) (r_0683No1)
   2-oxoglutarate [peroxisome] + erythro-4-hydroxy-L-glutamic acid [peroxisome] + 8.6266e-07 prot_C5DRL3 [cytoplasm] -> 4-hydroxy-2-oxoglutarate [peroxisome] + L-glutamate [peroxisome]
   Genes: C5DRL3_ZYGRC

243. acyl-CoA oxidase (hexadecanoyl-CoA) (r_0123), EC 1.3.3.6
   oxygen + palmitoyl-CoA -> hexadec-2-enoyl-CoA + hydrogen peroxide  (peroxisome)
   Genes: C5E4S2_ZYGRC

244. peroxisomal acyl-CoA thioesterase (r_0847), EC 3.1.2.2
   H2O + palmitoyl-CoA -> CoA + H+ + palmitate  (peroxisome)
   Genes: C5E0C2_ZYGRC or ZYRO0F13552g

245. acetyl-CoA C-acyltransferase (tetracosanoyl-CoA) (r_0101), EC 2.3.1.16
   3-oxohexacosanoyl-CoA + CoA -> acetyl-CoA + tetracosanoyl-CoA  (peroxisome)
   Genes: C5DSG5_ZYGRC

246. acyl-CoA oxidase (tetracosanoyl-CoA) (r_2241), EC 1.3.3.6
   oxygen + tetracosanoyl-CoA -> hydrogen peroxide + trans-tetracos-2-enoyl-CoA  (peroxisome)
   Genes: C5E4S2_ZYGRC

247. acetyl-CoA C-acyltransferase (myristoyl-CoA) (r_0102), EC 2.3.1.16
   3-oxopalmitoyl-CoA + CoA -> acetyl-CoA + myristoyl-CoA  (peroxisome)
   Genes: C5DSG5_ZYGRC

248. acyl-CoA oxidase (tetradecanoyl-CoA) (r_0125), EC 1.3.3.6
   myristoyl-CoA + oxygen -> hydrogen peroxide + trans-tetradec-2-enoyl-CoA  (peroxisome)
   Genes: C5E4S2_ZYGRC

249. peroxisomal acyl-CoA thioesterase (r_0848), EC 3.1.2.2
   H2O + myristoyl-CoA -> CoA + H+ + myristate  (peroxisome)
   Genes: C5E0C2_ZYGRC or ZYRO0F13552g

250. acetyl-CoA C-acyltransferase (lauroyl-CoA) (r_0105), EC 2.3.1.16
   3-oxotetradecanoyl-CoA + CoA -> acetyl-CoA + lauroyl-CoA  (peroxisome)
   Genes: C5DSG5_ZYGRC

251. acyl-CoA oxidase (dodecanoyl-CoA) (r_0121), EC 1.3.3.6
   lauroyl-CoA + oxygen -> hydrogen peroxide + trans-dodec-2-enoyl-CoA  (peroxisome)
   Genes: C5E4S2_ZYGRC

252. peroxisomal acyl-CoA thioesterase (r_0845), EC 3.1.2.2
   H2O + lauroyl-CoA -> CoA + H+ + laurate  (peroxisome)
   Genes: C5E0C2_ZYGRC or ZYRO0F13552g

253. acetyl-CoA C-acyltransferase (octanoyl-CoA) (r_0106), EC 2.3.1.16
   3-oxodecanoyl-CoA + CoA -> acetyl-CoA + octanoyl-CoA  (peroxisome)
   Genes: C5DSG5_ZYGRC

254. peroxisomal acyl-CoA thioesterase (r_0850), EC 3.1.2.2
   H2O + octanoyl-CoA -> CoA + H+ + octanoate  (peroxisome)
   Genes: C5E0C2_ZYGRC or ZYRO0F13552g

255. acyl-CoA oxidase (octanoyl-CoA) (r_2238), EC 1.3.3.6
   octanoyl-CoA + oxygen -> hydrogen peroxide + trans-oct-2-enoyl-CoA  (peroxisome)
   Genes: C5E4S2_ZYGRC

256. acetyl-CoA C-acyltransferase (decanoyl-CoA) (r_0107), EC 2.3.1.16
   3-oxolauroyl-CoA + CoA -> acetyl-CoA + decanoyl-CoA  (peroxisome)
   Genes: C5DSG5_ZYGRC

257. acyl-CoA oxidase (decanoyl-CoA) (r_0120), EC 1.3.3.6
   decanoyl-CoA + oxygen -> hydrogen peroxide + trans-dec-2-enoyl-CoA  (peroxisome)
   Genes: C5E4S2_ZYGRC

258. peroxisomal acyl-CoA thioesterase (r_0844), EC 3.1.2.2
   decanoyl-CoA + H2O -> CoA + decanoate + H+  (peroxisome)
   Genes: C5E0C2_ZYGRC or ZYRO0F13552g

259. acyl-CoA oxidase (hexacosanoyl-CoA) (r_0122), EC 1.3.3.6
   hexacosanoyl-CoA + oxygen -> hydrogen peroxide + trans-hexacos-2-enoyl-CoA  (peroxisome)
   Genes: C5E4S2_ZYGRC

260. adenosine monophosphate deaminase (r_0143), EC 3.5.4.6
   AMP + H+ + H2O -> ammonium + IMP  (cytoplasm)
   Genes: C5DWD1_ZYGRC

261. mitochondrial alcohol dehydrogenase (r_0165), EC 1.1.1.1
   acetaldehyde + H+ + NADH -> ethanol + NAD  (mitochondrion)
   Genes: ZYRO0C12562g or ZYRO0G03410g or ZYRO0C12562g

262. aldehyde dehydrogenase (2-methylbutanol, NAD) (r_0167), EC 1.1.1.1
   2-methylbutanal + H+ + NADH -> 2-methylbutanol + NAD  (mitochondrion)
   Genes: ZYRO0C12562g or ZYRO0G03410g or ZYRO0C12562g

263. aldehyde dehydrogenase (2-phenylethanol, NAD) (r_0170), EC 1.1.1.1
   H+ + NADH + phenylacetaldehyde -> 2-phenylethanol + NAD  (mitochondrion)
   Genes: ZYRO0C12562g or ZYRO0G03410g or ZYRO0C12562g

264. aldehyde dehydrogenase (2-phenylethanol, NADP) (r_0171), EC 1.1.1.2
   H+ + NADPH + phenylacetaldehyde -> 2-phenylethanol + NADP(+)  (cytoplasm)
   Genes: ZYRO0G10318g

265. aldehyde dehydrogenase (3-aminopropanal, NAD) (r_0172), EC 1.2.1.3
   3-aminopropanal + H2O + NAD -> beta-alanine + 2 H+ + NADH  (cytoplasm)
   Genes: ZYRO0A07216g or C5DPZ0_ZYGRC

266. aldehyde dehydrogenase (acetylaldehyde, NAD) (r_0174), EC 1.2.1.5
   acetaldehyde + H2O + NAD -> acetate + 2 H+ + NADH  (mitochondrion)
   Genes: C5DSI8_ZYGRC or C5DTH7_ZYGRC

267. acetyl-CoA synthetase (arm) (arm_r_0113)
   acetate + ATP + CoA -> pmet_r_0113  (mitochondrion)
   Genes: C5DSJ7_ZYGRC or C5DYN3_ZYGRC

268. acetyl-CoA synthetase (No1) (r_0113No1)
   4.1708e-06 prot_C5DSJ7 [cytoplasm] + pmet_r_0113 [mitochondrion] -> acetyl-CoA [mitochondrion] + AMP [mitochondrion] + diphosphate [mitochondrion]
   Genes: C5DSJ7_ZYGRC

269. 2-isopropylmalate synthase (r_0025), EC 2.3.3.13
   3-methyl-2-oxobutanoate + acetyl-CoA + H2O -> 2-isopropylmalate + CoA + H+  (mitochondrion)
   Genes: C5DRM6_ZYGRC or ZYRO0C05324g

270. acetyl-CoA C-acetyltransferase (r_0104), EC 2.3.1.9
   2 acetyl-CoA -> acetoacetyl-CoA + CoA  (mitochondrion)
   Genes: C5DPE5_ZYGRC

271. acetyl-CoA C-acetyltransferase (reversible) (r_0104_REV), EC 2.3.1.9
   acetoacetyl-CoA + CoA -> 2 acetyl-CoA  (mitochondrion)
   Genes: C5DPE5_ZYGRC

272. acetyl-Coa carboxylase (r_0108), EC 6.3.4.14, 6.4.1.2
   acetyl-CoA + ATP + bicarbonate -> ADP + H+ + malonyl-CoA + phosphate  (mitochondrion)
   Genes: C5DVR9_ZYGRC

273. citrate synthase (r_0300), EC 2.3.3.1
   acetyl-CoA + H2O + oxaloacetate -> citrate + CoA + H+  (mitochondrion)
   Genes: C5E4A5_ZYGRC or C5DXE7_ZYGRC

274. citrate to cis-aconitate(3-) (arm) (arm_r_0302)
   citrate -> pmet_r_0302  (mitochondrion)
   Genes: C5DUM4_ZYGRC or C5E1M3_ZYGRC

275. citrate to cis-aconitate(3-) (No1) (r_0302No1)
   1.382e-10 prot_C5DUM4 [cytoplasm] + pmet_r_0302 [mitochondrion] -> cis-aconitate [mitochondrion] + H2O [mitochondrion]
   Genes: C5DUM4_ZYGRC

276. cis-aconitate(3-) to isocitrate (arm) (arm_r_0280)
   cis-aconitate + H2O -> pmet_r_0280  (mitochondrion)
   Genes: C5DUM4_ZYGRC or C5E1M3_ZYGRC

277. cis-aconitate(3-) to isocitrate (No1) (r_0280No1)
   pmet_r_0280 [mitochondrion] + 1.382e-10 prot_C5DUM4 [cytoplasm] -> isocitrate [mitochondrion]
   Genes: C5DUM4_ZYGRC

278. isocitrate dehydrogenase (NAD+) (r_0658), EC 1.1.1.41
   isocitrate + NAD -> 2-oxoglutarate + CO2 + NADH  (mitochondrion)
   Genes: C5DV03_ZYGRC and C5DW19_ZYGRC

279. isoleucine transaminase (No1) (r_0664No1)
   2-oxoglutarate [mitochondrion] + L-isoleucine [mitochondrion] + 2.584e-07 prot_C5E1Q1 [cytoplasm] -> (S)-3-methyl-2-oxopentanoate [mitochondrion] + L-glutamate [mitochondrion]
   Genes: C5E1Q1_ZYGRC

280. isoleucine transaminase (reversible) (No1) (r_0664_REVNo1)
   (S)-3-methyl-2-oxopentanoate [mitochondrion] + L-glutamate [mitochondrion] + 2.584e-07 prot_C5E1Q1 [cytoplasm] -> 2-oxoglutarate [mitochondrion] + L-isoleucine [mitochondrion]
   Genes: C5E1Q1_ZYGRC

281. L-erythro-4-hydroxyglutamate:2-oxoglutarate aminotransferase (No1) (r_0682No1)
   2-oxoglutarate [mitochondrion] + erythro-4-hydroxy-L-glutamic acid [mitochondrion] + 8.6266e-07 prot_C5DZC7 [cytoplasm] -> 4-hydroxy-2-oxoglutarate [mitochondrion] + L-glutamate [mitochondrion]
   Genes: C5DZC7_ZYGRC

282. acteylornithine transaminase (r_0118), EC 2.6.1.11
   2-acetamido-5-oxopentanoate + L-glutamate -> 2-oxoglutarate + N(2)-acetyl-L-ornithine  (mitochondrion)
   Genes: C5DSV7_ZYGRC

283. leucine transaminase (No1) (r_0700No1)
   2-oxoglutarate [mitochondrion] + L-leucine [mitochondrion] + 3.0933e-07 prot_C5E1Q1 [cytoplasm] -> 4-methyl-2-oxopentanoate [mitochondrion] + L-glutamate [mitochondrion]
   Genes: C5E1Q1_ZYGRC

284. leucine transaminase (reversible) (No1) (r_0700_REVNo1)
   4-methyl-2-oxopentanoate [mitochondrion] + L-glutamate [mitochondrion] + 2.584e-07 prot_C5E1Q1 [cytoplasm] -> 2-oxoglutarate [mitochondrion] + L-leucine [mitochondrion]
   Genes: C5E1Q1_ZYGRC

285. oxoglutarate dehydrogenase (lipoamide) (No1) (r_0832No1)
   2-oxoglutarate [mitochondrion] + H+ [mitochondrion] + lipoamide [mitochondrion] + 4.2801e-07 prot_C5DXA8 [cytoplasm] + 4.2801e-07 prot_C5DP90 [cytoplasm] + 4.2801e-07 prot_C5DY60 [cytoplasm] -> CO2 [mitochondrion] + S(8)-succinyldihydrolipoamide [mitochondrion]
   Genes: C5DY60_ZYGRC and C5DXA8_ZYGRC and C5DP90_ZYGRC

286. oxoglutarate dehydrogenase (dihydrolipoamide S-succinyltransferase) (No1) (r_0831No1)
   CoA [mitochondrion] + S(8)-succinyldihydrolipoamide [mitochondrion] + 3.0899e-07 prot_C5DXA8 [cytoplasm] + 3.0899e-07 prot_C5DP90 [cytoplasm] + 3.0899e-07 prot_C5DY60 [cytoplasm] -> dihydrolipoamide [mitochondrion] + succinyl-CoA [mitochondrion]
   Genes: C5DY60_ZYGRC and C5DXA8_ZYGRC and C5DP90_ZYGRC

287. glycine-cleavage complex (lipoamide) (arm) (arm_r_0505)
   dihydrolipoamide + NAD -> pmet_r_0505  (mitochondrion)
   Genes: (C5DSK7_ZYGRC and C5DPI0_ZYGRC and C5DXA8_ZYGRC and C5E4R6_ZYGRC) or (C5DY60_ZYGRC and C5DXA8_ZYGRC and C5DP90_ZYGRC)

288. glycine-cleavage complex (lipoamide) (No1) (r_0505No1)
   3.0899e-07 prot_C5DPI0 [cytoplasm] + 3.0899e-07 prot_C5DSK7 [cytoplasm] + 3.0899e-07 prot_C5DXA8 [cytoplasm] + 3.0899e-07 prot_C5E4R6 [cytoplasm] + pmet_r_0505 [mitochondrion] -> H+ [mitochondrion] + lipoamide [mitochondrion] + NADH [mitochondrion]
   Genes: C5DSK7_ZYGRC and C5DPI0_ZYGRC and C5DXA8_ZYGRC and C5E4R6_ZYGRC

289. glycine-cleavage complex (lipoamide) (No1) (r_0504No1)
   H+ [mitochondrion] + L-glycine [mitochondrion] + lipoamide [mitochondrion] + 4.2801e-07 prot_C5DPI0 [cytoplasm] + 4.2801e-07 prot_C5DSK7 [cytoplasm] + 4.2801e-07 prot_C5DXA8 [cytoplasm] + 4.2801e-07 prot_C5E4R6 [cytoplasm] -> CO2 [mitochondrion] + S(8)-aminomethyldihydrolipoamide [mitochondrion]
   Genes: C5DSK7_ZYGRC and C5DPI0_ZYGRC and C5DXA8_ZYGRC and C5E4R6_ZYGRC

290. glycine-cleavage system (lipoamide) (No1) (r_0509No1)
   S(8)-aminomethyldihydrolipoamide [mitochondrion] + THF [mitochondrion] + 3.0899e-07 prot_C5DPI0 [cytoplasm] + 3.0899e-07 prot_C5DSK7 [cytoplasm] + 3.0899e-07 prot_C5DXA8 [cytoplasm] + 3.0899e-07 prot_C5E4R6 [cytoplasm] -> 5,10-methylenetetrahydrofolate [mitochondrion] + ammonium [mitochondrion] + dihydrolipoamide [mitochondrion]
   Genes: C5DSK7_ZYGRC and C5DPI0_ZYGRC and C5DXA8_ZYGRC and C5E4R6_ZYGRC

291. glycine hydroxymethyltransferase (reversible) (arm) (arm_r_0503_REV)
   5,10-methylenetetrahydrofolate + H2O + L-glycine -> pmet_r_0503_REV  (mitochondrion)
   Genes: C5DRK3_ZYGRC or C5DX90_ZYGRC

292. glycine hydroxymethyltransferase (reversible) (No1) (r_0503_REVNo1)
   1.7581e-05 prot_C5DRK3 [cytoplasm] + pmet_r_0503_REV [mitochondrion] -> L-serine [mitochondrion] + THF [mitochondrion]
   Genes: C5DRK3_ZYGRC

293. glycine hydroxymethyltransferase (arm) (arm_r_0503)
   L-serine + THF -> pmet_r_0503  (mitochondrion)
   Genes: C5DRK3_ZYGRC or C5DX90_ZYGRC

294. glycine hydroxymethyltransferase (No1) (r_0503No1)
   1.8519e-05 prot_C5DRK3 [cytoplasm] + pmet_r_0503 [mitochondrion] -> 5,10-methylenetetrahydrofolate [mitochondrion] + H2O [mitochondrion] + L-glycine [mitochondrion]
   Genes: C5DRK3_ZYGRC

295. 5-aminolevulinate synthase (No1) (r_0081No1)
   H+ [mitochondrion] + L-glycine [mitochondrion] + succinyl-CoA [mitochondrion] + 0.00042215 prot_C5DQA9 [cytoplasm] -> 5-aminolevulinate [mitochondrion] + CO2 [mitochondrion] + CoA [mitochondrion]
   Genes: C5DQA9_ZYGRC

296. glycine cleavage system (No1) (r_0501No1)
   L-glycine [mitochondrion] + NAD [mitochondrion] + THF [mitochondrion] + 3.0899e-07 prot_C5DPI0 [cytoplasm] + 3.0899e-07 prot_C5DSK7 [cytoplasm] + 3.0899e-07 prot_C5DXA8 [cytoplasm] + 3.0899e-07 prot_C5E4R6 [cytoplasm] -> 5,10-methylenetetrahydrofolate [mitochondrion] + ammonium [mitochondrion] + CO2 [mitochondrion] + NADH [mitochondrion]
   Genes: C5DSK7_ZYGRC and C5DPI0_ZYGRC and C5DXA8_ZYGRC and C5E4R6_ZYGRC

297. glycine-cleavage complex (lipoylprotein) (No1) (r_0506No1)
   H+ [mitochondrion] + L-glycine [mitochondrion] + lipoylprotein [mitochondrion] + 3.0899e-07 prot_C5DPI0 [cytoplasm] + 3.0899e-07 prot_C5DSK7 [cytoplasm] + 3.0899e-07 prot_C5DXA8 [cytoplasm] + 3.0899e-07 prot_C5E4R6 [cytoplasm] -> CO2 [mitochondrion] + S(8)-aminomethyldihydrolipoylprotein [mitochondrion]
   Genes: C5DSK7_ZYGRC and C5DPI0_ZYGRC and C5DXA8_ZYGRC and C5E4R6_ZYGRC

298. glycine-cleavage complex (lipoylprotein) (No1) (r_0507No1)
   S(8)-aminomethyldihydrolipoylprotein [mitochondrion] + THF [mitochondrion] + 3.0899e-07 prot_C5DPI0 [cytoplasm] + 3.0899e-07 prot_C5DSK7 [cytoplasm] + 3.0899e-07 prot_C5DXA8 [cytoplasm] + 3.0899e-07 prot_C5E4R6 [cytoplasm] -> 5,10-methylenetetrahydrofolate [mitochondrion] + ammonium [mitochondrion] + dihydrolipoylprotein [mitochondrion]
   Genes: C5DSK7_ZYGRC and C5DPI0_ZYGRC and C5DXA8_ZYGRC and C5E4R6_ZYGRC

299. glycine-cleavage complex (lipoylprotein) (No1) (r_0508No1)
   dihydrolipoylprotein [mitochondrion] + NAD [mitochondrion] + 3.0899e-07 prot_C5DPI0 [cytoplasm] + 3.0899e-07 prot_C5DSK7 [cytoplasm] + 3.0899e-07 prot_C5DXA8 [cytoplasm] + 3.0899e-07 prot_C5E4R6 [cytoplasm] -> H+ [mitochondrion] + lipoylprotein [mitochondrion] + NADH [mitochondrion]
   Genes: C5DSK7_ZYGRC and C5DPI0_ZYGRC and C5DXA8_ZYGRC and C5E4R6_ZYGRC

300. glycine hydroxymethyltransferase (No2) (r_0503No2)
   1.8519e-05 prot_C5DX90 [cytoplasm] + pmet_r_0503 [mitochondrion] -> 5,10-methylenetetrahydrofolate [mitochondrion] + H2O [mitochondrion] + L-glycine [mitochondrion]
   Genes: C5DX90_ZYGRC

301. glycine hydroxymethyltransferase (reversible) (No2) (r_0503_REVNo2)
   1.7581e-05 prot_C5DX90 [cytoplasm] + pmet_r_0503_REV [mitochondrion] -> L-serine [mitochondrion] + THF [mitochondrion]
   Genes: C5DX90_ZYGRC

302. glycine-cleavage complex (lipoamide) (No2) (r_0505No2)
   3.0899e-07 prot_C5DXA8 [cytoplasm] + pmet_r_0505 [mitochondrion] + 3.0899e-07 prot_C5DP90 [cytoplasm] + 3.0899e-07 prot_C5DY60 [cytoplasm] -> H+ [mitochondrion] + lipoamide [mitochondrion] + NADH [mitochondrion]
   Genes: C5DY60_ZYGRC and C5DXA8_ZYGRC and C5DP90_ZYGRC

303. succinate-CoA ligase (ADP-forming) (No1) (r_1022No1)
   ADP [mitochondrion] + phosphate [mitochondrion] + succinyl-CoA [mitochondrion] + 1.382e-06 prot_C5DW24 [cytoplasm] + 1.382e-06 prot_C5DYJ8 [cytoplasm] -> ATP [mitochondrion] + CoA [mitochondrion] + succinate [mitochondrion]
   Genes: C5DYJ8_ZYGRC and C5DW24_ZYGRC

304. succinate dehydrogenase (ubiquinone-6) (No1) (r_1021No1)
   succinate [mitochondrion] + ubiquinone-6 [mitochondrion] + 1.6633e-06 prot_C5DSX9 [cytoplasm] + 1.6633e-06 prot_C5DTR7 [cytoplasm] + 1.6633e-06 prot_C5DZW6 [cytoplasm] + 1.6633e-06 prot_C5E1E5 [cytoplasm] -> fumarate [mitochondrion] + ubiquinol-6 [mitochondrion]
   Genes: ZYRO0C03828g and C5DTR7_ZYGRC and C5E1E5_ZYGRC and C5DZW6_ZYGRC

305. fumarase (r_0451), EC 4.2.1.2
   fumarate + H2O -> (S)-malate  (mitochondrion)
   Genes: C5DTE8_ZYGRC

306. fumarase (reversible) (r_0451_REV), EC 4.2.1.2
   (S)-malate -> fumarate + H2O  (mitochondrion)
   Genes: C5DTE8_ZYGRC

307. succinate dehydrogenase (ubiquinone-6) (reversible) (No1) (r_1021_REVNo1)
   fumarate [mitochondrion] + ubiquinol-6 [mitochondrion] + 4.6296e-06 prot_C5DSX9 [cytoplasm] + 4.6296e-06 prot_C5DTR7 [cytoplasm] + 4.6296e-06 prot_C5DZW6 [cytoplasm] + 4.6296e-06 prot_C5E1E5 [cytoplasm] -> succinate [mitochondrion] + ubiquinone-6 [mitochondrion]
   Genes: ZYRO0C03828g and C5DTR7_ZYGRC and C5E1E5_ZYGRC and C5DZW6_ZYGRC

308. malate dehydrogenase (No1) (r_0713No1)
   (S)-malate [mitochondrion] + NAD [mitochondrion] + 1.5432e-05 prot_C5E3W9 [cytoplasm] -> H+ [mitochondrion] + NADH [mitochondrion] + oxaloacetate [mitochondrion]
   Genes: C5E3W9_ZYGRC

309. 2-methylcitrate synthase (r_0028), EC 2.3.3.1
   H2O + oxaloacetate + propionyl-CoA -> 2-methylcitrate + CoA + H+  (mitochondrion)
   Genes: C5DXE7_ZYGRC

310. aspartate transaminase (No1) (r_0217No1)
   L-glutamate [mitochondrion] + oxaloacetate [mitochondrion] + 4.8393e-07 prot_C5DZC7 [cytoplasm] -> 2-oxoglutarate [mitochondrion] + L-aspartate [mitochondrion]
   Genes: C5DZC7_ZYGRC

311. valine transaminase, mitochondiral (No1) (r_1088No1)
   2-oxoglutarate [mitochondrion] + L-valine [mitochondrion] + 2.2474e-07 prot_C5E1Q1 [cytoplasm] -> 3-methyl-2-oxobutanoate [mitochondrion] + L-glutamate [mitochondrion]
   Genes: C5E1Q1_ZYGRC

312. valine transaminase, mitochondiral (reversible) (No1) (r_1088_REVNo1)
   3-methyl-2-oxobutanoate [mitochondrion] + L-glutamate [mitochondrion] + 2.584e-07 prot_C5E1Q1 [cytoplasm] -> 2-oxoglutarate [mitochondrion] + L-valine [mitochondrion]
   Genes: C5E1Q1_ZYGRC

313. glutamyl-tRNA synthetase (r_0480), EC 6.1.1.17
   ATP + L-glutamate + tRNA(Glu) -> AMP + diphosphate + Glu-tRNA(Glu)  (mitochondrion)
   Genes: C5DVD5_ZYGRC

314. N-acteylglutamate synthase (No1) (r_0761No1)
   acetyl-CoA [mitochondrion] + L-glutamate [mitochondrion] + 1.1273e-06 prot_C5E1I0 [cytoplasm] -> CoA [mitochondrion] + H+ [mitochondrion] + N-acetyl-L-glutamate [mitochondrion]
   Genes: C5E1I0_ZYGRC

315. acetylglutamate kinase (r_0115), EC 1.2.1.38, 2.7.2.8
   ATP + N-acetyl-L-glutamate -> ADP + N-acetyl-L-gamma-glutamyl phosphate  (mitochondrion)
   Genes: C5DTG7_ZYGRC

316. N-acetyl-g-glutamyl-phosphate reductase (r_0759), EC 1.2.1.38, 2.7.2.8
   H+ + N-acetyl-L-gamma-glutamyl phosphate + NADPH -> 2-acetamido-5-oxopentanoate + NADP(+) + phosphate  (mitochondrion)
   Genes: C5DTG7_ZYGRC

317. aldehyde dehydrogenase (acetylaldehyde, NADP) (r_0175), EC 1.2.1.5
   acetaldehyde + H2O + NADP(+) -> acetate + 2 H+ + NADPH  (mitochondrion)
   Genes: C5DSI8_ZYGRC or C5DTH7_ZYGRC

318. aldehyde dehydrogenase (indole-3-acetaldehyde, NADP) (r_0178), EC 1.2.1.5
   H2O + indol-3-ylacetaldehyde + NADP(+) -> 2 H+ + indole-3-acetate + NADPH  (mitochondrion)
   Genes: C5DSI8_ZYGRC or C5DTH7_ZYGRC

319. isocitrate dehydrogenase (arm) (arm_r_2131)
   isocitrate + NADP(+) -> pmet_r_2131  (mitochondrion)
   Genes: ZYRO0E05016g or C5DRZ2_ZYGRC

320. isocitrate dehydrogenase (No1) (r_2131No1)
   4.7646e-06 prot_C5E4D4 [cytoplasm] + pmet_r_2131 [mitochondrion] -> 2-oxoglutarate [mitochondrion] + CO2 [mitochondrion] + NADPH [mitochondrion]
   Genes: ZYRO0E05016g

321. isocitrate dehydrogenase (No2) (r_2131No2)
   4.7646e-06 prot_C5DRZ2 [cytoplasm] + pmet_r_2131 [mitochondrion] -> 2-oxoglutarate [mitochondrion] + CO2 [mitochondrion] + NADPH [mitochondrion]
   Genes: C5DRZ2_ZYGRC

322. N-acteylglutamate synthase (reversible) (No1) (r_0761_REVNo1)
   CoA [mitochondrion] + H+ [mitochondrion] + N-acetyl-L-glutamate [mitochondrion] + 1.1273e-06 prot_C5E1I0 [cytoplasm] -> acetyl-CoA [mitochondrion] + L-glutamate [mitochondrion]
   Genes: C5E1I0_ZYGRC

323. hydroxymethylglutaryl CoA synthase (No1) (r_0560No1)
   acetoacetyl-CoA [mitochondrion] + acetyl-CoA [mitochondrion] + H2O [mitochondrion] + 0.0041646 prot_C5DP64 [cytoplasm] -> 3-hydroxy-3-methylglutaryl-CoA [mitochondrion] + CoA [mitochondrion] + H+ [mitochondrion]
   Genes: C5DP64_ZYGRC

324. malate dehydrogenase (reversible) (No1) (r_0713_REVNo1)
   H+ [mitochondrion] + NADH [mitochondrion] + oxaloacetate [mitochondrion] + 6.101e-08 prot_C5E3W9 [cytoplasm] -> (S)-malate [mitochondrion] + NAD [mitochondrion]
   Genes: C5E3W9_ZYGRC

325. cis-aconitate(3-) to isocitrate (reversible) (arm) (arm_r_0280_REV)
   isocitrate -> pmet_r_0280_REV  (mitochondrion)
   Genes: C5DUM4_ZYGRC or C5E1M3_ZYGRC

326. cis-aconitate(3-) to isocitrate (reversible) (No1) (r_0280_REVNo1)
   1.382e-10 prot_C5DUM4 [cytoplasm] + pmet_r_0280_REV [mitochondrion] -> cis-aconitate [mitochondrion] + H2O [mitochondrion]
   Genes: C5DUM4_ZYGRC

327. citrate to cis-aconitate(3-) (reversible) (arm) (arm_r_0302_REV)
   cis-aconitate + H2O -> pmet_r_0302_REV  (mitochondrion)
   Genes: C5DUM4_ZYGRC or C5E1M3_ZYGRC

328. citrate to cis-aconitate(3-) (reversible) (No1) (r_0302_REVNo1)
   1.382e-10 prot_C5DUM4 [cytoplasm] + pmet_r_0302_REV [mitochondrion] -> citrate [mitochondrion]
   Genes: C5DUM4_ZYGRC

329. citrate to cis-aconitate(3-) (reversible) (No2) (r_0302_REVNo2)
   1.382e-10 prot_C5E1M3 [cytoplasm] + pmet_r_0302_REV [mitochondrion] -> citrate [mitochondrion]
   Genes: C5E1M3_ZYGRC

330. cis-aconitate(3-) to isocitrate (reversible) (No2) (r_0280_REVNo2)
   1.382e-10 prot_C5E1M3 [cytoplasm] + pmet_r_0280_REV [mitochondrion] -> cis-aconitate [mitochondrion] + H2O [mitochondrion]
   Genes: C5E1M3_ZYGRC

331. cis-aconitate(3-) to isocitrate (No2) (r_0280No2)
   pmet_r_0280 [mitochondrion] + 1.382e-10 prot_C5E1M3 [cytoplasm] -> isocitrate [mitochondrion]
   Genes: C5E1M3_ZYGRC

332. citrate to cis-aconitate(3-) (No2) (r_0302No2)
   1.382e-10 prot_C5E1M3 [cytoplasm] + pmet_r_0302 [mitochondrion] -> cis-aconitate [mitochondrion] + H2O [mitochondrion]
   Genes: C5E1M3_ZYGRC

333. acetyl-CoA synthetase (No2) (r_0113No2)
   4.1708e-06 prot_C5DYN3 [cytoplasm] + pmet_r_0113 [mitochondrion] -> acetyl-CoA [mitochondrion] + AMP [mitochondrion] + diphosphate [mitochondrion]
   Genes: C5DYN3_ZYGRC

334. aldehyde dehydrogenase (indole-3-acetaldehyde, NAD) (r_0176), EC 1.2.1.5
   H2O + indol-3-ylacetaldehyde + NAD -> 2 H+ + indole-3-acetate + NADH  (mitochondrion)
   Genes: C5DSI8_ZYGRC or C5DTH7_ZYGRC

335. aldehyde dehydrogenase (isoamyl alcohol, NAD) (r_0180), EC 1.1.1.1
   3-methylbutanal + H+ + NADH -> isoamylol + NAD  (mitochondrion)
   Genes: ZYRO0C12562g or ZYRO0G03410g or ZYRO0C12562g

336. aldehyde dehydrogenase (isobutyl alcohol, NAD) (r_0183), EC 1.1.1.1
   H+ + isobutyraldehyde + NADH -> isobutanol + NAD  (mitochondrion)
   Genes: ZYRO0C12562g or ZYRO0G03410g or ZYRO0C12562g

337. aldehyde dehydrogenase (phenylacetaldehyde, NAD) (r_0185), EC 1.2.1.3
   H2O + NAD + phenylacetaldehyde -> 2 H+ + NADH + phenylacetic acid  (cytoplasm)
   Genes: ZYRO0A07216g or C5DPZ0_ZYGRC

338. aldehyde dehydrogenase (tryptophol, NAD) (r_0187), EC 1.1.1.1
   H+ + indol-3-ylacetaldehyde + NADH -> NAD + tryptophol  (mitochondrion)
   Genes: ZYRO0C12562g or ZYRO0G03410g or ZYRO0C12562g

339. Aminobutyraldehyde dehydrogenase (r_0201), EC 1.2.1.5
   4-aminobutanal + H2O + NAD -> gamma-aminobutyrate + 2 H+ + NADH  (mitochondrion)
   Genes: C5DSI8_ZYGRC or C5DTH7_ZYGRC

340. C-5 sterol desaturase (r_0242), EC 1.14.19.20
   episterol + H+ + NADPH + oxygen -> ergosta-5,7,24(28)-trien-3beta-ol + 2 H2O + NADP(+)  (cytoplasm)
   Genes: C5DX93_ZYGRC

341. cysteine synthase (r_0312), EC 2.5.1.47, 2.5.1.49
   hydrogen sulfide + O-acetyl-L-serine -> acetate + H+ + L-cysteine  (cytoplasm)
   Genes: C5E1M5_ZYGRC

342. cystathionine gamma-synthase (r_0311), EC 2.5.1.48
   L-cysteine + O-acetyl-L-homoserine -> acetate + H+ + L-cystathionine  (cytoplasm)
   Genes: C5DRG8_ZYGRC

343. cystathionine b-lyase (r_0308), EC 4.4.1.8
   H2O + L-cystathionine -> ammonium + L-homocysteine + pyruvate  (cytoplasm)
   Genes: ZYRO0G19184g

344. 5-methyltetrahydropteroyltriglutamate-homocysteine S-methyltransferase (r_0085), EC 2.1.1.14
   5-methyltetrahydropteroyltri-L-glutamic acid + L-homocysteine -> L-methionine + tetrahydropteroyltri-L-glutamic acid  (cytoplasm)
   Genes: C5DQU3_ZYGRC

345. methionine adenosyltransferase (No1) (r_0726No1)
   ATP + H2O + L-methionine + 7.21501e-10 prot_C5DZ08 -> diphosphate + phosphate + S-adenosyl-L-methionine  (cytoplasm)
   Genes: C5DZ08_ZYGRC

346. uroporphyrinogen methyltransferase (r_1082), EC 2.1.1.107
   2 S-adenosyl-L-methionine + uroporphyrinogen III -> H+ + precorrin-2 + 2 S-adenosyl-L-homocysteine  (cytoplasm)
   Genes: ZYRO0B15796g

347. sirohydrochlorin dehydrogenase (r_0998), EC 1.3.1.76, 4.99.1.4
   NAD + precorrin-2 -> H+ + NADH + sirohydrochlorin  (cytoplasm)
   Genes: C5DT33_ZYGRC

348. sirohydrochlorin ferrochetalase (r_0999), EC 1.3.1.76, 4.99.1.4
   iron(2+) + sirohydrochlorin -> 3 H+ + siroheme  (cytoplasm)
   Genes: C5DT33_ZYGRC

349. S-adenosyl-methionine delta-24-sterol-c-methyltransferase (No1) (r_0986No1)
   S-adenosyl-L-methionine + zymosterol + 0.025253 prot_C5DW78 -> fecosterol + H+ + S-adenosyl-L-homocysteine  (cytoplasm)
   Genes: C5DW78_ZYGRC

350. methionine synthase (r_0727), EC 2.1.1.14
   5-methyltetrahydrofolate + L-homocysteine -> H+ + L-methionine + THF  (cytoplasm)
   Genes: C5DQU3_ZYGRC

351. FMN adenylyltransferase (r_0440), EC 2.7.7.2
   ATP + FMN + H+ -> diphosphate + FAD  (cytoplasm)
   Genes: C5DR37_ZYGRC

352. glucan 1,4-alpha-glucosidase (r_0463), EC 2.4.1.25, 3.2.1.33
   glycogen + H2O -> D-glucose  (cytoplasm)
   Genes: C5DUS3_ZYGRC

353. hexokinase (D-glucose:ATP) (arm) (arm_r_0534)
   ATP + D-glucose -> pmet_r_0534  (cytoplasm)
   Genes: C5DS77_ZYGRC or ZYRO0F17864g or C5E4Z1_ZYGRC